Oxidoreductases: acting on the CH-NH2 group of donors (EC 1.4) in the metabolic network rhea_CENSY of Cenarchaeum symbiosum (strain A)

- 3-dehydroquinate synthase II: NADH + H(+) + NH4(+) + 3-dehydroquinate <=> NAD(+) + 2-amino-2,3,7-trideoxy-D-lyxo-hept-6-ulosonate + H2O [generic compartment 1]. Genes: CENSYa_0201. EC 1.4.1.24
